XMP biosynthesis via de novo pathway in Natronincola ferrireducens

Class: Purine metabolism. Proteins placed by automatic annotation (unreviewed entries).

Sub-pathway: XMP from IMP
Step 1 of 1: IMP dehydrogenase (EC 1.1.1.205). Genes: guaB (SAMN05660472_00362, A0A1G8XXT9)
  IMP + NAD(+) + H2O = XMP + NADH + H(+) [RHEA:11708]
